# Vancomycin resistance - Mycobacterium paraintracellulare
KEGG pathway mir01502
Organism: Mycobacterium paraintracellulare (Prokaryotes > Bacteria > Actinomycetota > Mycobacterium)
Derived from the reference map by orthology, which does not show that the pathway is active here.
Class: Human Diseases > Drug resistance: antimicrobial

Vancomycin (VCM) is a glycopeptide antibiotic agent that inhibits the synthesis of peptidolgycan in the production of bacterial cell walls. It is active in most Gram-positive bacteria and acts by binding to the D-Ala-D-Ala C-terminus of pentapeptide, thus blocking the addition of subunits to the peptidoglycan backbone. The resistance to VCM was first described among enterococci in the late 1980s in Europe. Subsequently, vancomycin-resistant enteococci (VRE) have been observed in many countries. The genes encoding resistance are carried on plasmids that can tranfer themselves from cell to cell and on tranponsons that can jump from plamids to the chromosome. Up to now, at least six resistance operon types are characterized, namely VanA, VanB, VanC, VanD, VanE and VanG. The VanA and VanB operons are detected on plasmids or in the chromosome, whereas the rest are found in the chromosome. In addition, Streptomyces, which is non-pathogenic, non-glycopeptide-producing actinomycete, also shows high-level resistance to VCM. In Streptomyces, novel genes (vanK and vanJ) are characterized with no counterparts found in the resistance clusters of pathogenic bacteria. The expression of vancomycin resistance pathway is induced by the VanS-VanR two component system, and D-Ala-D-Lac or D-Ala-D-Ser dipsipeptides are formed in place of D-Ala-D-Ala dipeptide. Thus, VCM cannot bind to pentadepsipeptide[D-Lac] or pentadepsipeptide[D-Ser]. The D-Ala-D-Lac variation shows high levels of resistance to VCM, especially in VanA type, wheras the D-Ala-D-Ser variation shows low levels of resistance. The modified pepidoglycan can interact with cross-linking enzymes (PBPs), thus cell wall is successfully formed.

Genes:
* OCQ_07200: lpqR [K08641; EC 3.4.13.22]
* OCQ_37700: D-alanyl-alanine synthetase [K01921; EC 6.3.2.4]
* OCQ_43720: alanine racemase [K01775; EC 5.1.1.1]
* OCQ_21900: hypothetical protein [K01929; EC 6.3.2.10]
* OCQ_21910: phospho-N-acetylmuramoyl-pentapeptide-transferase [K01000; EC 2.7.8.13]
* OCQ_21940: N-acetylglucosaminyl transferase [K02563; EC 2.4.1.227]
